One subsystem of EMBL GEMs Pseudoalteromonas translucida KMM 520, a genome-scale metabolic model of Pseudoalteromonas translucida KMM 520: 11 reactions and 6 genes.
The model file names no subsystems; reactions are grouped by the subsystem or pathway that their identifiers have in BiGG, VMH, KEGG or MetaCyc, so a group may be only a fragment of its pathway.

- H2O + Two linked disacharide pentapeptide and tripeptide murein units (uncrosslinked, middle of chain) => D-Alanine + Two linked disacharide tetrapeptide and tripeptide murein units (uncrosslinked, middle of chain) in the periplasm. Murein D,D-carboxypeptidase (murein5p3p) (periplasm) (EC 3.4.16.4), encoded by WP_058374529.1.
- 2 Undecaprenyl-diphospho-N-acetylmuramoyl-(N-acetylglucosamine)-L-ala-D-glu-meso-2,6-diaminopimeloyl-D-ala-D-ala [cytosol] => 2 H+ [cytosol] + 2 Undecaprenyl diphosphate [cytosol] + Two linked disacharide pentapeptide murein units (uncrosslinked, middle of chain) [periplasm]. Murein polymerizing transglycosylase, encoded by WP_058373929.1 or WP_058374270.1 or (WP_058373929.1 and WP_083497497.1) or (WP_058374270.1 and WP_083497497.1).
- Two linked disacharide pentapeptide murein units (uncrosslinked, middle of chain) => D-Alanine + Two disacharide linked murein units, pentapeptide crosslinked tetrapeptide (A2pm->D-ala) (middle of chain) in the periplasm. Murein crosslinking transpeptidase 1A:(A2pm->D-ala) (periplasm), encoded by WP_058372937.1 or WP_058373929.1 or WP_058374123.1 or WP_058374270.1.
- H2O + Two disacharide linked murein units, pentapeptide crosslinked tetrapeptide (A2pm->D-ala) (middle of chain) => D-Alanine + Two disacharide linked murein units, tetrapeptide corsslinked tetrapeptide (A2pm->D-ala) (middle of chain) in the periplasm. Murein D,D-carboxypeptidase (murein5px4p) (periplasm) (EC 3.4.16.4), encoded by WP_058374529.1.
- Two linked disacharide pentapeptide murein units (uncrosslinked, middle of chain) => D-Alanyl-D-alanine + Two disacharide linked murein units, pentapeptide corsslinked tripeptide (A2pm->A2pm) (middle of chain) in the periplasm. Murein crosslinking transpeptidase 1B:(A2pm->A2pm) (periplasm), encoded by WP_058373929.1 or WP_058374270.1.
- H2O + Two disacharide linked murein units, pentapeptide corsslinked tripeptide (A2pm->A2pm) (middle of chain) => D-Alanyl-D-alanine + Two disacharide linked murein units, tripeptide crosslinked tripeptide (A2pm->A2pm) (middle of chain) in the periplasm. Murein L,D-carboxypeptidase (murein5px3p) (periplasm) (EC 3.4.17.13), no gene assigned.
- H2O + Two linked disacharide pentapeptide murein units (uncrosslinked, middle of chain) => D-Alanine + Two linked disacharide pentapeptide and tetrapeptide murein units (uncrosslinked, middle of chain) in the periplasm. Murein D,D-carboxypeptidase (murein5p5p) (periplasm) (EC 3.4.16.4), encoded by WP_058374529.1.
- H2O + Two linked disacharide pentapeptide and tetrapeptide murein units (uncrosslinked, middle of chain) => D-Alanine + Two linked disacharide tetrapeptide murein units (uncrosslinked, middle of chain) in the periplasm. Murein D,D-carboxypeptidase (murein5p4p) (periplasm) (EC 3.4.16.4), encoded by WP_058374529.1.
- Undecaprenyl-diphospho-N-acetylmuramoyl-(N-acetylglucosamine)-L-ala-D-glu-meso-2,6-diaminopimeloyl-D-ala-D-ala [cytosol] + Two linked disacharide pentapeptide murein units (uncrosslinked, middle of chain) [periplasm] => H+ [cytosol] + Undecaprenyl diphosphate [cytosol] + Three linked disacharide pentapeptide murein units (uncrosslinked, middle of chain) [periplasm]. Murein polymerizing transglycosylase 2 (three linked units), encoded by WP_058373929.1 or WP_058374270.1 or (WP_058373929.1 and WP_083497497.1) or (WP_058374270.1 and WP_083497497.1).
- Three linked disacharide pentapeptide murein units (uncrosslinked, middle of chain) => 2 D-Alanine + Three disacharide linked murein units (pentapeptide crosslinked tetrapeptide (A2pm->D-ala) tetrapeptide corsslinked tetrapeptide (A2pm->D-ala)) (middle of chain) in the periplasm. Murein crosslinking transpeptidase 1A:(A2pm->D-ala) (periplasm), encoded by WP_058372937.1 or WP_058373929.1 or WP_058374123.1 or WP_058374270.1.
- H2O + Three disacharide linked murein units (pentapeptide crosslinked tetrapeptide (A2pm->D-ala) tetrapeptide corsslinked tetrapeptide (A2pm->D-ala)) (middle of chain) => D-Alanine + Three disacharide linked murein units (tetrapeptide crosslinked tetrapeptide (A2pm->D-ala) & tetrapeptide corsslinked tetrapeptide (A2pm->D-ala)) (middle of chain) in the periplasm. Murein D,D-carboxypeptidase (murein5px4px4p) (periplasm) (EC 3.4.16.4), encoded by WP_058374529.1.

Subsystem: Murein Biosynthesis